IMP biosynthesis via salvage pathway in Colletotrichum shisoi

Class: Purine metabolism. Proteins placed by automatic annotation (unreviewed entries).

Other members. Genes: Ada1 (CSHISOI_09646, A0A5Q4BGH4)
